One subsystem of AGORA2 Brevibacillus borstelensis AK1, a genome-scale metabolic model of Brevibacillus borstelensis AK1, version 2.01: 12 reactions and 12 genes.

reaction | equation | compartment | EC | gene rule | PMID
acetyl-CoA C-acyltransferase (butanoyl-CoA) (r) | Acetyl-CoA + Butanoyl-CoA ⇌ 3-Oxohexanoyl-CoA + Coenzyme A | cytosol | 2.3.1.16 | g.31926.CDS.2848 or (g.31926.CDS.2261 or g.31926.CDS.2526 or g.31926.CDS.4088) or (g.31926.CDS.2526 or g.31926.CDS.4088 or g.31926.CDS.2261) | -
acetyl-CoA C-acyltransferase (hexanoyl-CoA) (r) | Acetyl-CoA + Hexanoyl-CoA (n-C6:0CoA) ⇌ 3-Oxooctanoyl-CoA + Coenzyme A | cytosol | 2.3.1.16 | g.31926.CDS.2848 or (g.31926.CDS.4088 or g.31926.CDS.2526 or g.31926.CDS.2261) | -
acetyl-CoA C-acyltransferase (octanoyl-CoA) (r) | Acetyl-CoA + Octanoyl-CoA (n-C8:0CoA) ⇌ 3-Oxodecanoyl-CoA + Coenzyme A | cytosol | 2.3.1.16 | g.31926.CDS.2848 or (g.31926.CDS.2261 or g.31926.CDS.4088 or g.31926.CDS.2526) | -
acetyl-CoA C-acyltransferase (decanoyl-CoA) (r) | Acetyl-CoA + Decanoyl-CoA (n-C10:0CoA) ⇌ 3-Oxododecanoyl-CoA + Coenzyme A | cytosol | 2.3.1.16 | g.31926.CDS.2848 or (g.31926.CDS.4088 or g.31926.CDS.2526 or g.31926.CDS.2261) | -
acetyl-CoA C-acyltransferase (dodecanoyl-CoA) (r) | Acetyl-CoA + Dodecanoyl-CoA (n-C12:0CoA) ⇌ 3-Oxotetradecanoyl-CoA + Coenzyme A | cytosol | 2.3.1.16 | g.31926.CDS.2848 or (g.31926.CDS.2261 or g.31926.CDS.4088 or g.31926.CDS.2526) | -
acetyl-CoA C-acyltransferase (tetradecanoyl-CoA) (r) | Acetyl-CoA + Tetradecanoyl-CoA (n-C14:0CoA) ⇌ 3-oxopalmitoyl-CoA(4-) + Coenzyme A | cytosol | 2.3.1.16 | g.31926.CDS.2848 or (g.31926.CDS.2526 or g.31926.CDS.4088 or g.31926.CDS.2261) | -
Acetyl Coenzyme A Carboxylase | Acetyl-CoA + ATP + Bicarbonate → ADP + proton + Malonyl-CoA + hydrogenphosphate | cytosol | 6.4.1.2 | 1300222.3.peg.2458 | -
Malonyl Coenzyme A-Acp Transacylase | acyl carrier protein + Malonyl-CoA ⇌ Coenzyme A + Malonyl-[acyl-carrier protein] | cytosol | 2.3.1.85 | 1300222.3.peg.2458 | -
Acetyl Coenzyme A Acp Transacylase | acyl carrier protein + Acetyl-CoA ⇌ Acetyl-ACP + Coenzyme A | cytosol | 2.3.1.38 | (g.31926.CDS.3396 or g.31926.CDS.3655 or g.31926.CDS.79) and (g.31926.CDS.1367 or g.31926.CDS.3140 or g.31926.CDS.560) | -
fatty-acid-CoA thioesterase (hexadecanoate) | Water + Palmitoyl-CoA (n-C16:0CoA) → Coenzyme A + proton + Hexadecanoate (n-C16:0) | cytosol | 3.1.2.2, 3.1.2.22 | g.31926.CDS.2509 | -
fatty-acid-CoA thioesterase (octadecanoate) | Water + Stearoyl-CoA (n-C18:0CoA) → Coenzyme A + proton + octadecanoate (n-C18:0) | cytosol | 3.1.2.2 | g.31926.CDS.2509 | -
fatty-acid-CoA thioesterase (octadecenoate) | Water + Octadecenoyl-CoA (n-C18:1CoA) → Coenzyme A + proton + octadecenoate (n-C18:1) | cytosol | - | g.31926.CDS.2509 | -

Subsystem: Fatty acid oxidation